Organism: Peptococcus niger. Proteins placed by automatic annotation (unreviewed entries).

Sub-pathway: XMP from xanthine
Step 1 of 1: xanthine phosphoribosyltransferase (EC 2.4.2.22). Genes: xpt (SAMN04489866_102223, A0A1G6TS81)
  XMP + diphosphate = xanthine + 5-phospho-alpha-D-ribose 1-diphosphate [RHEA:10800]

Pathway: XMP biosynthesis via salvage pathway (purine metabolism) in Peptococcus niger.
